Organism: Chryseobacterium carnipullorum. Proteins placed by automatic annotation (unreviewed entries).

Other members. Genes: EG346_22680 (A0A376E498)

Pathway: dimethylallyl diphosphate biosynthesis (isoprenoid biosynthesis) in Chryseobacterium carnipullorum.
